Thiamine metabolism - Maricaulis maris
KEGG pathway mmr00730
Organism: Maricaulis maris (Prokaryotes > Bacteria > Alphaproteobacteria > Maricaulis)
Genes are placed on KEGG's reference pathway by orthology. The organism may not use every step.
Only part of this genome's gene assignments is listed here.
Class: Metabolism > Metabolism of cofactors and vitamins

[Reactions]
- Aminoimidazole ribotide => 4-Amino-2-methyl-5-(phosphooxymethyl)pyrimidine. Aminoimidazole ribotide + S-Adenosyl-L-methionine <=> 4-Amino-2-methyl-5-(phosphooxymethyl)pyrimidine + 5'-Deoxyadenosine + L-Methionine + Formate + CO (R03472, EC 4.1.99.17). Catalysed by phosphomethylpyrimidine synthase: Mmar10_0569.
- Thiamin diphosphate => Thiamin triphosphate. Thiamin diphosphate + ADP <=> Thiamin triphosphate + AMP (R11319, EC 2.7.4.3). Catalysed by adenylate kinase: Mmar10_1774.
